Purine salvage in Fluviibacter phosphoraccumulans ICHIAU1

Genome GCF_009938305.1 (Betaproteobacteria); 2 of 5 orthologous groups present.

- XapA, Purine nucleoside phosphorylase (COG0005; EC 2.4.2.1): ICHIAU1_RS09575 (WP_162049703.1, 261 aa)
- HptA, Hypoxanthine-guanine phosphoribosyltransferase (COG0634; EC 2.4.2.8): ICHIAU1_RS09585 (WP_162049701.1, 176 aa)
Not found in this genome: DeoD (COG0813), Apt (COG0503), Hpt1 (COG2236)
